# Secondary metabolism > phenolics > flavonoid synthesis and modification > isoflavonoids

Organism: Arabidopsis thaliana
Source: MapMan bin assignment (Mercator4 X4, Ensembl Plants 39)

Secondary metabolism > phenolics > flavonoid synthesis and modification > isoflavonoids > isoflavone synthase (1):
CYP93D1

Identifier: 9.2.2.8
Parent bin: Secondary metabolism > phenolics > flavonoid synthesis and modification
Child terms with annotated genes: Secondary metabolism > phenolics > flavonoid synthesis and modification > isoflavonoids > isoflavone synthase (1)
